Proline biosynthesis in Morganella morganii sub morganii KT

Genome GCF_000286435.2 (Gammaproteobacteria); 3 of 4 orthologous groups present.

- ProB, Glutamate 5-kinase (COG0263; EC 2.7.2.11): MU9_RS06635 (WP_004237863.1, 367 aa)
- ProA, Gamma-glutamyl phosphate reductase (COG0014; EC 1.2.1.41): MU9_RS06640 (WP_015422529.1, 417 aa)
- ProC, Pyrroline-5-carboxylate reductase (COG0345; EC 1.5.1.2): MU9_RS13315 (WP_004235075.1, 269 aa)
Not found in this genome: OCDMu (COG2423)
